Pathway: Carbapenem biosynthesis - Flavobacterium endoglycinae
KEGG pathway fen00332
Organism: Flavobacterium endoglycinae (Prokaryotes > Bacteria > Bacteroidota > Flavobacterium)
Projected from a reference pathway through KEGG orthologs, so not all of it need apply to this organism.
Class: Metabolism > Biosynthesis of other secondary metabolites

## Reactions
- L-Glutamate => L-Glutamyl 5-phosphate. ATP + L-Glutamate <=> ADP + L-Glutamyl 5-phosphate (R00239, EC 2.7.2.11). Catalysed by glutamate 5-kinase: proB (J0383_01350).
- L-Glutamyl 5-phosphate => L-Glutamate 5-semialdehyde. L-Glutamate 5-semialdehyde + Orthophosphate + NADP+ <=> L-Glutamyl 5-phosphate + NADPH + H+ (R03313, EC 1.2.1.41). Catalysed by glutamate-5-semialdehyde dehydrogenase: J0383_01355.
